Path2Models BMID000000141104: Glycerophospholipid metabolism
Organism: Sorghum bicolor
45 reactions and 66 genes.
The model assigns no subsystems; reactions are grouped by the KEGG pathway of their KEGG reaction, so a group may be only a fragment of its pathway. Arrows are two-way because the pipeline did not curate directions.

1. CDP-diacylglycerol:myo-inositol 3-phosphatidyltransferase (MNXR8432_i), EC 2.7.8.11
   H(+) + CMP + a 1-phosphatidyl-1D-myo-inositol <-> myo-inositol + a CDP-diacylglycerol  (intracellular)
   Genes: SORBI_06g014820 or SORBI_10g026840

2. CTP:phosphatidate cytidyltransferase (MNXR5890_i), EC 2.7.7.41
   H(+) + diphosphate(3-) + a CDP-diacylglycerol <-> H(+) + a 1,2-diacylglycerol-3-phosphate + CTP(3-)  (intracellular)
   Genes: SORBI_02g021100 or SORBI_03g035100

3. 1,2-diacyl-sn-glycerol 3-phosphate phosphohydrolase (MNXR4097_i), EC 3.1.3.4, 3.1.3.81
   1,2-diacyl-sn-glycerol + phosphate <-> a 1,2-diacylglycerol-3-phosphate + H2O  (intracellular)
   Genes: SORBI_05g024490 or SORBI_09g022740 or SORBI_01g032250 or SORBI_08g019120

4. acyl-CoA:1-acyl-sn-glycerol-3-phosphate 2-O-acyltransferase (MNXR7806_i), EC 2.3.1.51
   a 1,2-diacylglycerol-3-phosphate + CoA <-> 1-acyl-sn-glycerol 3-phosphate + acyl-CoA  (intracellular)
   Genes: SORBI_01g003870 or SORBI_03g035280 or SORBI_03g036470 or SORBI_04g031990 or SORBI_05g025420 or SORBI_08g016610 or SORBI_09g024780

5. acyl-CoA:sn-glycerol-3-phosphate 1-O-acyltransferase (MNXR6027_i), EC 2.3.1.15
   CoA + 1-acyl-sn-glycerol 3-phosphate <-> acyl-CoA + sn-glycerol 3-phosphate(2-)  (intracellular)
   Genes: SORBI_01g002490 or SORBI_01g027910 or SORBI_02g035260 or SORBI_03g009610 or SORBI_03g012330 or SORBI_03g028780 or SORBI_03g040260 or SORBI_05g026580 or SORBI_09g022430

6. Acyl-CoA:1-acyl-sn-glycero-3-phosphocholine O-acyltransferase (MNXR56278_i), EC 2.3.1.23, 2.3.1.51
   a 1,2-diacyl-sn-glycero-3-phosphocholine + CoA <-> acyl-CoA + 1-acylglycerophosphocholine  (intracellular)
   Genes: SORBI_03g012600 or SORBI_04g031990 or SORBI_10g029780

7. Phosphatidylcholine 2-acylhydrolase (MNXR59236_i), EC 3.1.1.4
   H(+) + fatty acid anion + 1-acylglycerophosphocholine <-> H(+) + a 1,2-diacyl-sn-glycero-3-phosphocholine + H2O  (intracellular)
   Genes: SORBI_01g003870 or SORBI_01g010640 or SORBI_03g035280

8. Phosphatidylcholine cholinephosphohydrolase (MNXR26277_i), EC 3.1.4.3
   H(+) + choline phosphate + 1,2-diacyl-sn-glycerol <-> a 1,2-diacyl-sn-glycero-3-phosphocholine + H2O  (intracellular)
   Genes: SORBI_01g000860 or SORBI_01g002750 or SORBI_03g009070 or SORBI_03g046200 or SORBI_05g023030

9. Phosphatidylcholine 1-acylhydrolase (MNXR56256_i), EC 3.1.1.32
   H(+) + 2-acylglycerophosphocholine + fatty acid anion <-> H(+) + a 1,2-diacyl-sn-glycero-3-phosphocholine + H2O  (intracellular)
   Genes: SORBI_05g002750

10. Phosphatidylcholine phosphatidohydrolase (MNXR25497_i), EC 3.1.4.4
   H(+) + a 1,2-diacylglycerol-3-phosphate + choline <-> a 1,2-diacyl-sn-glycero-3-phosphocholine + H2O  (intracellular)
   Genes: SORBI_01g031100 or SORBI_02g008130 or SORBI_02g024910 or SORBI_02g031540 or SORBI_03g012720 or SORBI_08g022520 or SORBI_09g005220 or SORBI_09g017850 or SORBI_10g023630 or SORBI_10g025660

11. 1-Acyl-sn-glycero-3-phosphocholine acylhydrolase (MNXR54747_i), EC 3.1.1.4, 3.1.1.5
   H2O + 1-acylglycerophosphocholine <-> L-alpha-glycerophosphocholine + fatty acid anion  (intracellular)
   Genes: SORBI_01g009270

12. Phosphatidylserine 1-acylhydrolase (MNXR59587_i), EC 3.1.1.32
   H2O + 3-sn-phosphatidyl-L-serine <-> 2-acyl-sn-glycero-3-phosphoserine + fatty acid anion  (intracellular)
   Genes: SORBI_05g002750

13. Phosphatidylethanolamine 2-acylhydrolase (MNXR56216_i), EC 3.1.1.4
   H2O + sn-glycero-3-phosphoethanolamine zwitterion <-> H(+) + fatty acid anion + 1-acyl-sn-glycero-3-phosphoethanolamine  (intracellular)
   Genes: SORBI_01g003870 or SORBI_01g010640 or SORBI_03g035280

14. Phosphatidylethanolamine 1-acylhydrolase (MNXR56235_i), EC 3.1.1.32
   H2O + sn-glycero-3-phosphoethanolamine zwitterion <-> H(+) + fatty acid anion + 2-acyl-sn-glycero-3-phosphoethanolamine  (intracellular)
   Genes: SORBI_05g002750

15. L-2-Lysophosphatidylethanolamine aldehydohydrolase (MNXR5602_i), EC 3.1.1.5
   H2O + 2-acyl-sn-glycero-3-phosphoethanolamine <-> sn-glycero-3-phosphoethanolamine zwitterion + fatty acid anion  (intracellular)
   Genes: SORBI_06g032240 or SORBI_09g030200

16. R02744 (MNXR56382_i), EC 3.1.1.5
   H2O + 2-acylglycerophosphocholine <-> H(+) + L-alpha-glycerophosphocholine + fatty acid anion  (intracellular)
   Genes: SORBI_06g032240 or SORBI_09g030200

17. sn-Glycero-3-phosphocholine glycerophosphohydrolase (MNXR2802_i), EC 3.1.4.2, 3.1.4.46
   H2O + L-alpha-glycerophosphocholine <-> H(+) + sn-glycerol 3-phosphate(2-) + choline  (intracellular)
   Genes: SORBI_01g015000 or SORBI_02g038610 or SORBI_03g035370

18. ATP:choline phosphotransferase (MNXR1153_i), EC 2.7.1.32
   H(+) + choline phosphate + ADP <-> ATP + choline  (intracellular)
   Genes: SORBI_03g003630 or SORBI_03g032950

19. Phosphocholine phosphohydrolase (MNXR1142_i), EC 2.7.7.15, 3.1.3.75
   H2O + choline phosphate <-> phosphate + choline  (intracellular)
   Genes: SORBI_03g003630 or SORBI_03g032950

20. Phosphatidylglycerol cholinephosphohydrolase (MNXR59313_i), EC 3.1.4.3
   H2O + sn-glycerol 3-phosphate(2-) <-> H(+) + 1,2-diacyl-sn-glycerol + sn-glycerol 3-phosphate(2-)  (intracellular)
   Genes: SORBI_01g000860 or SORBI_01g002750 or SORBI_03g009070 or SORBI_03g046200 or SORBI_05g023030

21. ATP:1,2-diacylglycerol 3-phosphotransferase (MNXR1417_i), EC 2.7.1.107
   H(+) + a 1,2-diacylglycerol-3-phosphate + ADP <-> ATP + 1,2-diacyl-sn-glycerol  (intracellular)
   Genes: SORBI_01g032250 or SORBI_08g019120 or SORBI_05g024490 or SORBI_09g022740

22. Phosphatidylethanolamine ethanolaminephosphohydrolase (MNXR56065_i), EC 3.1.4.3
   H2O + sn-glycero-3-phosphoethanolamine zwitterion <-> phosphoethanolamine + 1,2-diacyl-sn-glycerol  (intracellular)
   Genes: SORBI_01g000860 or SORBI_01g002750 or SORBI_03g009070 or SORBI_03g046200 or SORBI_05g023030

23. CDPethanolamine:1,2-diacylglycerol ethanolaminephosphotransferase (MNXR57117_i), EC 2.7.8.1
   H(+) + CMP + sn-glycero-3-phosphoethanolamine zwitterion <-> CDP-ethanolamine(1-) + 1,2-diacyl-sn-glycerol  (intracellular)
   Genes: SORBI_04g001550

24. CTP:1,2-diacyl-sn-glycerol 3-phosphotransferase (MNXR61271_i), EC 2.7.1.174
   H(+) + a 1,2-diacylglycerol-3-phosphate + CDP <-> 1,2-diacyl-sn-glycerol + CTP(3-)  (intracellular)
   Genes: SORBI_01g032250 or SORBI_05g024490 or SORBI_08g019120 or SORBI_09g022740

25. CTP:choline-phosphate cytidylyltransferase (MNXR1143_i), EC 2.7.7.15
   H(+) + choline phosphate + CTP(3-) <-> H(+) + diphosphate(3-) + CDP-choline(1-)  (intracellular)
   Genes: SORBI_04g004880

26. CTP:ethanolamine-phosphate cytidylyltransferase (MNXR4163_i), EC 2.7.7.14
   H(+) + diphosphate(3-) + CDP-ethanolamine(1-) <-> H(+) + phosphoethanolamine + CTP(3-)  (intracellular)
   Genes: SORBI_05g001470

27. ATP:ethanolamine O-phosphotransferase (MNXR1922_i), EC 2.7.1.82
   H(+) + phosphoethanolamine + ADP <-> ethanolamine + ATP  (intracellular)
   Genes: SORBI_02g025680 or SORBI_03g003630 or SORBI_03g032950

28. L-1-phosphatidylethanolamine:L-serine phosphatidyltransferase (MNXR57369_i), EC 2.7.8.29
   ethanolamine + 3-sn-phosphatidyl-L-serine <-> sn-glycero-3-phosphoethanolamine zwitterion + L-serine  (intracellular)
   Genes: SORBI_03g008030 or SORBI_09g027850 or SORBI_03g046500

29. Phosphatidylethanolamine phosphatidohydrolase (MNXR56087_i), EC 3.1.4.4
   H2O + sn-glycero-3-phosphoethanolamine zwitterion <-> a 1,2-diacylglycerol-3-phosphate + ethanolamine  (intracellular)
   Genes: SORBI_01g031100 or SORBI_02g008130 or SORBI_02g024910 or SORBI_02g031540 or SORBI_03g012720 or SORBI_08g022520 or SORBI_09g005220 or SORBI_09g017850 or SORBI_10g023630 or SORBI_10g025660

30. sn-Glycero-3-phosphoethanolamine glycerophosphohydrolase (MNXR2803_i), EC 3.1.4.2, 3.1.4.46
   H2O + sn-glycero-3-phosphoethanolamine zwitterion <-> H(+) + ethanolamine + sn-glycerol 3-phosphate(2-)  (intracellular)
   Genes: SORBI_01g015000 or SORBI_02g038610 or SORBI_03g035370

31. sn-Glycerol-3-phosphate:NAD+ 2-oxidoreductase (MNXR2438_i), EC 1.1.1.261, 1.1.1.8, 1.1.1.94
   H(+) + NADH(2-) + glycerone phosphate <-> sn-glycerol 3-phosphate(2-) + NAD(+)  (intracellular)
   Genes: SORBI_03g047310

32. sn-Glycerol-3-phosphate:(acceptor) 2-oxidoreductase (MNXR55514_i), EC 1.1.5.3, 1.1.99.5
   H(+) + sn-glycerol 3-phosphate(2-) + FAD <-> H(+) + FADH2 + glycerone phosphate  (intracellular)
   Genes: SORBI_06g003053

33. CDPglycerol phosphoglycerohydrolase (MNXR14679_i), EC 3.6.1.16
   H2O + CDP-glycerol(2-) <-> 2 H(+) + CMP + sn-glycerol 3-phosphate(2-)  (intracellular)
   Genes: SORBI_07g024380

34. CDP-diacylglycerol:sn-glycerol-3-phosphate 3-phosphatidyltransferase (MNXR1099_i), EC 2.7.8.5
   H(+) + CMP + 3-(3-sn-phosphatidyl)-sn-glycerol 1-phosphate <-> a CDP-diacylglycerol + sn-glycerol 3-phosphate(2-)  (intracellular)
   Genes: SORBI_01g038850

35. CDP-diacylglycerol:phosphatidylglycerol 3-phosphatidyltransferase (MNXR59314_i), EC 2.7.8.-, 2.7.8.5
   H(+) + CMP + a cardiolipin <-> a CDP-diacylglycerol + sn-glycerol 3-phosphate(2-)  (intracellular)
   Genes: SORBI_03g036850

36. R07390 (MNXR56282_i), EC 2.7.8.-
   alditol + a cardiolipin <-> 2 sn-glycerol 3-phosphate(2-)  (intracellular)
   Genes: SORBI_03g036850

37. acyl-CoA:1-acyl-sn-glycero-3-phosphoglycerol O-acyltransferase (MNXR61016_i), EC 2.3.1.-, 2.3.1.51
   CoA + sn-glycerol 3-phosphate(2-) <-> acyl-CoA + 1-acyl-sn-glycero-3-phosphoglycerol  (intracellular)
   Genes: SORBI_03g012600 or SORBI_03g036470 or SORBI_04g031990 or SORBI_09g024780 or SORBI_10g029780

38. Acyl-CoA:1-acyl-sn-glycero-3-phosphoethanolamine O-acyltransferase (MNXR56385_i), EC 2.3.1.23, 2.3.1.51
   CoA + sn-glycero-3-phosphoethanolamine zwitterion <-> acyl-CoA + 1-acyl-sn-glycero-3-phosphoethanolamine  (intracellular)
   Genes: SORBI_04g031990

39. acyl-CoA:1-acyl-sn-glycero-3-phosphoinositol O-acyltransferase (MNXR61014_i), EC 2.3.1.-, 2.3.1.51
   CoA + a 1-phosphatidyl-1D-myo-inositol <-> acyl-CoA + 1-acylglycerophosphoinositol  (intracellular)
   Genes: SORBI_03g036470 or SORBI_04g031990 or SORBI_05g025420 or SORBI_08g016610 or SORBI_09g024780

40. R09037 (MNXR61017_i), EC 2.3.1.-
   CoA + a cardiolipin <-> a monolysocardiolipin + acyl-CoA  (intracellular)
   Genes: SORBI_03g036470 or SORBI_06g032070 or SORBI_09g024780

41. acyl-CoA:1-acyl-sn-glycero-3-phosphoserine O-acyltransferase (MNXR61015_i), EC 2.3.1.-, 2.3.1.51
   CoA + 3-sn-phosphatidyl-L-serine <-> 1-acyl-sn-glycero-3-phosphoserine + acyl-CoA  (intracellular)
   Genes: SORBI_04g031990

42. Phsophatidyl-L-serine carboxy-lyase (MNXR56304_i), EC 4.1.1.65
   H(+) + 3-sn-phosphatidyl-L-serine <-> CO(2) + sn-glycero-3-phosphoethanolamine zwitterion  (intracellular)
   Genes: SORBI_03g046500 or SORBI_03g008030 or SORBI_09g027850

43. S-Adenosyl-L-methionine:ethanolamine-phosphate N-methyltransferase (MNXR7658_i), EC 2.1.1.103
   H(+) + N-methylethanolaminium phosphate(1-) + S-adenosyl-L-homocysteine <-> S-adenosyl-L-methionine + phosphoethanolamine  (intracellular)
   Genes: SORBI_03g031940 or SORBI_03g031950

44. S-Adenosyl-L-methionine:methylethanolamine phosphate N-methyltransferase (MNXR16953_i), EC 2.1.1.103
   H(+) + S-adenosyl-L-homocysteine + N,N-dimethylethanolamine phosphate(1-) <-> N-methylethanolaminium phosphate(1-) + S-adenosyl-L-methionine  (intracellular)
   Genes: SORBI_03g031940 or SORBI_03g031950

45. S-Adenosyl-L-methionine:phosphodimethylethanolamine N-methyltransferase (MNXR16954_i), EC 2.1.1.103
   H(+) + S-adenosyl-L-homocysteine + choline phosphate <-> S-adenosyl-L-methionine + N,N-dimethylethanolamine phosphate(1-)  (intracellular)
   Genes: SORBI_03g031940 or SORBI_03g031950